A KEGG organism pathway
Organism: Nitrosopumilus piranensis (Prokaryotes > Archaea > Nitrososphaerota > Nitrosopumilus)
Derived from the reference map by orthology, which does not show that the pathway is active here.
Only part of this genome's gene assignments is listed here.

[Genes]
* nfo (NPIRD3C_0157): putative endonuclease 4 [K01151; EC 3.1.21.2]
* NPIRD3C_1697: DNA-3-methyladenine glycosylase I [K01246; EC 3.2.2.20]
* NPIRD3C_1057: putative 3-methyladenine DNA glycosylase [K03652; EC 3.2.2.21]
* NPIRD3C_0013: HhH-GPD family protein [K03660; EC 3.2.2.-, 4.2.99.18]
* fen (NPIRD3C_1543): flap endonuclease-1 [K04799; EC 3.1.-.-]
* pcn (NPIRD3C_0206): proliferating cell nuclear antigen [K04802]
* lig (NPIRD3C_1119): DNA ligase [K10747; EC 6.5.1.1, 6.5.1.6, 6.5.1.7]
* nth (NPIRD3C_0316): Endonuclease III [K10773; EC 3.2.2.-, 4.2.99.18]
* NPIRD3C_1058: Phage SPO1 DNA polymerase-related protein [K21929; EC 3.2.2.27]
* NPIRD3C_2022: hypothetical protein [K21929; EC 3.2.2.27]

The pathway described above: Base excision repair - Nitrosopumilus piranensis
KEGG pathway nid03410
Class: Genetic Information Processing > Replication and repair
